FoF1-type ATP synthase in Candidatus Nitrososphaera gargensis Ga9.2

Genome GCF_000303155.1 (Nitrososphaerota); 1 of 12 orthologous groups present.

- AtpE, FoF1-type ATP synthase, membrane subunit c/Archaeal/vacuolar-type H+-ATPase, subunit K (COG0636; EC 7.1.2.2): NGAR_RS14990 (WP_015020642.1, 87 aa)
Not found in this genome: AtpA (COG0056), AtpD (COG0055), AtpG (COG0224), AtpH (COG0712), AtpC (COG0355), AtpB (COG0356), AtpF (COG0711), AtpI (COG3312), AtpZ (COG5336), Atp1 (COG5756), AtpR (COG5757)
